Organism: Rhodovulum adriaticum. Proteins placed by automatic annotation (unreviewed entries).

Member: tRNA-guanosine(34) preQ1 transglycosylase (EC 2.4.2.29). Genes: tgt (EV656_1128, A0A4R2NIA1)
  7-aminomethyl-7-carbaguanine + guanosine(34) in tRNA = 7-aminomethyl-7-carbaguanosine(34) in tRNA + guanine [RHEA:24104]
Member: S-adenosylmethionine:tRNA ribosyltransferase-isomerase (EC 2.4.99.17). Genes: queA (EV656_10444, A0A4R2NP78)
  7-aminomethyl-7-carbaguanosine(34) in tRNA + S-adenosyl-L-methionine = epoxyqueuosine(34) in tRNA + adenine + L-methionine + 2 H(+) [RHEA:32155]

Pathway: tRNA-queuosine biosynthesis (trna modification) in Rhodovulum adriaticum.
